EMBL GEMs Microbacterium barkeri 2011 R4: Murein Recycling
Organism: Microbacterium barkeri 2011 R4
14 reactions and 4 genes.
The model file names no subsystems; reactions are grouped by the subsystem or pathway that their identifiers have in BiGG, VMH, KEGG or MetaCyc, so a group may be only a fragment of its pathway.

1. Murein D,D-endopeptidase (murein3px4p) (periplasm)
   H2O + Two disacharide linked murein units, tripeptide crosslinked tetrapeptide (A2pm->D-ala) (middle of chain) → Two linked disacharide tetrapeptide and tripeptide murein units (uncrosslinked, middle of chain)  (periplasm)

2. Murein lytic transglycosylase (murein4p3p) (periplasm)
   Two linked disacharide tetrapeptide and tripeptide murein units (uncrosslinked, middle of chain) → N-Acetyl-D-glucosamine(anhydrous)N-Acetylmuramyl-tripeptide + N-Acetyl-D-glucosamine(anhydrous)N-Acetylmuramyl-tetrapeptide  (periplasm)

3. GlcNAc-anhMurNAc tripeptide transport in via proton symport (periplasm)
   N-Acetyl-D-glucosamine(anhydrous)N-Acetylmuramyl-tripeptide [periplasm] + H+ [periplasm] → N-Acetyl-D-glucosamine(anhydrous)N-Acetylmuramyl-tripeptide [cytosol] + H+ [cytosol]

4. N-Acetyl-D-glucosamine(anhydrous)N-Acetylmuramyl-tripeptide amidase
   N-Acetyl-D-glucosamine(anhydrous)N-Acetylmuramyl-tripeptide + H2O → L-alanine-D-glutamate-meso-2,6-diaminoheptanedioate + N-Acetyl-D-glucosamine(anhydrous)N-Acetylmuramic acid  (cytosol)
   Genes: WP_017204213.1

5. UDP-N-acetylmuramate:L-alanyl-gamma-D-glutamyl-meso-diaminopimelate ligase
   L-alanine-D-glutamate-meso-2,6-diaminoheptanedioate + ATP + UDP-N-acetylmuramate → ADP + H+ + Phosphate + UDP-N-acetylmuramoyl-L-alanyl-D-gamma-glutamyl-meso-2,6-diaminopimelate  (cytosol)

6. N-Acetyl-D-glucosamine(anhydrous)N-Acetylmuramyl beta -1,4-N-acetylglucosaminidase
   N-Acetyl-D-glucosamine(anhydrous)N-Acetylmuramic acid + H2O → N-Acetyl-D-glucosamine + 1,6-anhydrous-N-Acetylmuramate  (cytosol)

7. N-acetylglucosamine kinase, EC 2.7.1.59
   N-Acetyl-D-glucosamine + ATP → N-Acetyl-D-glucosamine 6-phosphate + ADP + H+  (cytosol)
   Genes: WP_017202999.1

8. 1,6-anhydrous-N-Acetylmuramate kinase
   1,6-anhydrous-N-Acetylmuramate + ATP + H2O → N-acetylmuramate 6-phosphate + ADP + H+  (cytosol)
   Genes: WP_017203442.1

9. GlcNAc-anhMurNAc tetrapeptide transport in via proton symport (periplasm)
   N-Acetyl-D-glucosamine(anhydrous)N-Acetylmuramyl-tetrapeptide [periplasm] + H+ [periplasm] → N-Acetyl-D-glucosamine(anhydrous)N-Acetylmuramyl-tetrapeptide [cytosol] + H+ [cytosol]

10. N-Acetyl-D-glucosamine(anhydrous)N-Acetylmuramyl-tetrapeptide L,D-carboxypeptidase
   N-Acetyl-D-glucosamine(anhydrous)N-Acetylmuramyl-tetrapeptide + H2O → D-Alanine + N-Acetyl-D-glucosamine(anhydrous)N-Acetylmuramyl-tripeptide  (cytosol)
   Genes: WP_017202399.1

11. Murein D,D-endopeptidase (murein4px4px4p) (periplasm)
   H2O + Three disacharide linked murein units (tetrapeptide crosslinked tetrapeptide (A2pm->D-ala) & tetrapeptide corsslinked tetrapeptide (A2pm->D-ala)) (middle of chain) → Three disacharide linked murein units (tetrapeptide crosslinked tetrapeptide (A2pm->D-ala), one uncrosslinked tetrapaptide) (middle of chain)  (periplasm)

12. Murein lytic transglycosylase (murein4px4p4p) (periplasm)
   Three disacharide linked murein units (tetrapeptide crosslinked tetrapeptide (A2pm->D-ala), one uncrosslinked tetrapaptide) (middle of chain) → N-Acetyl-D-glucosamine(anhydrous)N-Acetylmuramyl-tetrapeptide + Two disacharide linked murein units, tetrapeptide corsslinked tetrapeptide (A2pm->D-ala) (middle of chain)  (periplasm)

13. Murein D,D-endopeptidase (murein4px4p) (periplasm)
   H2O + Two disacharide linked murein units, tetrapeptide corsslinked tetrapeptide (A2pm->D-ala) (middle of chain) → Two linked disacharide tetrapeptide murein units (uncrosslinked, middle of chain)  (periplasm)

14. Murein lytic transglycosylase (murein4p4p) (periplasm)
   Two linked disacharide tetrapeptide murein units (uncrosslinked, middle of chain) → 2 N-Acetyl-D-glucosamine(anhydrous)N-Acetylmuramyl-tetrapeptide  (periplasm)

Genes: WP_017202999.1, WP_017204213.1, WP_017202399.1, WP_017203442.1